Histidine metabolism in Hyphomonas neptunium ATCC 15444
Subsystem of EMBL GEMs Hyphomonas neptunium ATCC 15444, a genome-scale metabolic model of Hyphomonas neptunium ATCC 15444. It holds 16 reactions and 17 genes.
The model file names no subsystems; reactions are grouped by the subsystem or pathway that their identifiers have in BiGG, VMH, KEGG or MetaCyc, so a group may be only a fragment of its pathway.

1. Phosphoribosylpyrophosphate synthetase, EC 2.7.6.1
   ATP + Alpha-D-Ribose 5-phosphate <=> AMP + H+ + 5-Phospho-alpha-D-ribose 1-diphosphate  (cytosol)
   Genes: WP_011645392.1

2. ATP phosphoribosyltransferase, EC 2.4.2.17
   ATP + 5-Phospho-alpha-D-ribose 1-diphosphate => Diphosphate + 1-(5-Phosphoribosyl)-ATP  (cytosol)
   Genes: WP_011645608.1

3. Phosphoribosyl-ATP pyrophosphatase, EC 3.6.1.31
   H2O + 1-(5-Phosphoribosyl)-ATP => H+ + Diphosphate + 1-(5-Phosphoribosyl)-AMP  (cytosol)
   Genes: WP_011645098.1

4. Phosphoribosyl-AMP cyclohydrolase, EC 3.5.4.19
   H2O + 1-(5-Phosphoribosyl)-AMP => 1-(5-Phosphoribosyl)-5-[(5-phosphoribosylamino)methylideneamino]imidazole-4-carboxamide  (cytosol)
   Genes: WP_011645098.1 or WP_011648344.1

5. 1-(5-phosphoribosyl)-5-[(5-phosphoribosylamino)methylideneamino)imidazole-4-carboxamide isomerase, EC 5.3.1.16
   1-(5-Phosphoribosyl)-5-[(5-phosphoribosylamino)methylideneamino]imidazole-4-carboxamide <=> 5-[(5-phospho-1-deoxyribulos-1-ylamino)methylideneamino]-1-(5-phosphoribosyl)imidazole-4-carboxamide  (cytosol)
   Genes: WP_011645104.1

6. Imidazole-glycerol-3-phosphate synthase, EC 4.1.3.-
   L-Glutamine + 5-[(5-phospho-1-deoxyribulos-1-ylamino)methylideneamino]-1-(5-phosphoribosyl)imidazole-4-carboxamide => 5-Amino-1-(5-Phospho-D-ribosyl)imidazole-4-carboxamide + D-erythro-1-(Imidazol-4-yl)glycerol 3-phosphate + L-Glutamate + H+  (cytosol)
   Genes: WP_011645100.1 or (WP_011645100.1 and WP_011645105.1)

7. Imidazoleglycerol-phosphate dehydratase, EC 4.2.1.19
   D-erythro-1-(Imidazol-4-yl)glycerol 3-phosphate => H2O + 3-(Imidazol-4-yl)-2-oxopropyl phosphate  (cytosol)
   Genes: WP_035591342.1

8. Histidinol-phosphate transaminase, EC 2.6.1.9
   L-Glutamate + 3-(Imidazol-4-yl)-2-oxopropyl phosphate => 2-Oxoglutarate + L-Histidinol phosphate  (cytosol)
   Genes: WP_011646145.1 or WP_049755120.1

9. Histidinol-phosphatase, EC 3.1.3.15
   H2O + L-Histidinol phosphate => L-Histidinol + Phosphate  (cytosol)
   Genes: WP_011646382.1 or WP_035591342.1

10. Histidinol dehydrogenase, EC 1.1.1.23
   H2O + L-Histidinol + 2 NAD+ => 3 H+ + L-Histidine + 2 NADH  (cytosol)
   Genes: WP_011646363.1

11. Histidase r, EC 4.3.1.3
   L-Histidine => Ammonium + Urocanate  (cytosol)
   Genes: WP_011647389.1

12. Urocanase, EC 4.2.1.49
   H2O + Urocanate => 4-Imidazolone-5-propanoate  (cytosol)
   Genes: WP_011647391.1

13. Imidazolonepropionase, EC 3.5.2.7
   H2O + 4-Imidazolone-5-propanoate => H+ + N-Formimidoyl-L-glutamate  (cytosol)
   Genes: WP_011647388.1

14. Formimidoylglutamase, EC 3.5.3.8
   H+ + H2O + N-Formimidoyl-L-glutamate => L-Glutamate + Formamide  (cytosol)

15. FORGLUIH, EC 3.5.3.13
   2 H+ + H2O + N-Formimidoyl-L-glutamate => Ammonia + N-Formyl-L-glutamate  (cytosol)
   Genes: WP_011647387.1

16. N-Formyl-L-glutamate amidohydrolase, EC 3.5.1.68
   H2O + N-Formyl-L-glutamate => Formate + L-Glutamate + 2 H+  (cytosol)
   Genes: WP_011647390.1